Pathway: Basal cell carcinoma - Peromyscus maniculatus bairdii (prairie deer mouse)
KEGG pathway pmav05217
Organism: Peromyscus maniculatus bairdii (prairie deer mouse) (Eukaryotes > Animals > Mammals > Rodents)
Derived from the reference map by orthology, which does not show that the pathway is active here.
Only part of this genome's gene assignments is listed here.
Class: Human Diseases > Cancer: specific types

Cancer of the skin is the most common cancer in Caucasians and basal cell carcinomas (BCC) account for 90% of all skin cancers. The vast majority of BCC cases are sporadic, though there is a rare familial syndrome basal cell nevus syndrome (BCNS, or Gorlin syndrome) that predisposes to development of BCC. In addition, there is strong epidemiological and genetic evidence that demonstrates UV exposure as a risk factor of prime importance. The development of basal cell carcinoma is associated with constitutive activation of sonic hedgehog signaling. The mutations in SMOH, PTCH1, and SHH in BCCs result in continuous activation of target genes. At a cellular level, sonic hedgehog signaling promotes cell proliferation. Mutations in TP53 are also found with high frequency (>50%) in sporadic BCC.

## Interactions and regulation (reference wiring, genes placed by orthology)
  Shh inhibits Ptch1.
  Tp53 has lost its interaction with Cdkn1a, Gadd45b/Gadd45g/Gadd45a, Bax, Bak1, Ddb2 and Polk.
  Smo activates Sufu.
  Sufu has lost its interaction with Gli1/Gli2/Gli3.
  Gli1/Gli2/Gli3 induces expression of Bmp2/Bmp4, Hhip, Gli1, Ptch1 and Wnt2b group (Wnt2b, Wnt2, Wnt4, Wnt5b, Wnt5a, Wnt6, Wnt7b, Wnt9a, Wnt10a, Wnt10b, Wnt11, Wnt16, Wnt1).
  Wnt2b group activates Fzd2 group (Fzd2, Fzd3, Fzd4, Fzd5, Fzd8, Fzd6, Fzd1, Fzd7, Fzd10, Fzd9).
  Fzd2 group activates Dvl2/Dvl3/Dvl1.
  Dvl2/Dvl3/Dvl1 inhibits Gsk3b.
  Gsk3b inhibits Ctnnb1.
  Ctnnb1 activates Tcf7/Tcf7l2/Lef1.
  Kif7 binds Sufu.

## Genes
  Wnt2b (102915188): wingless-type MMTV integration site family, member 2 [K00182]
  Wnt2 (102923133): wingless-type MMTV integration site family, member 2 [K00182]
  Wnt4 (102921339): wingless-type MMTV integration site family, member 4 [K00408]
  Wnt5b (102910483): wingless-type MMTV integration site family, member 5 [K00444]
  Wnt5a (102924242): wingless-type MMTV integration site family, member 5 [K00444]
  Wnt6 (102911140): wingless-type MMTV integration site family, member 6 [K00445]
  Wnt7b (102906303): wingless-type MMTV integration site family, member 7 [K00572]
  Wnt9a (102905780): protein Wnt-9a [K01064]
  Wnt10a (102908613): wingless-type MMTV integration site family, member 10 [K01357]
  Wnt10b (102913569): wingless-type MMTV integration site family, member 10 [K01357]
  Wnt11 (102904966): wingless-type MMTV integration site family, member 11 [K01384]
  Wnt16 (102904197): wingless-type MMTV integration site family, member 16 [K01558]
  Apc2 (102903498): (RefSeq) adenomatous polyposis coli protein 2 isoform X1 [K02085]
  Apc (102927411): (RefSeq) adenomatous polyposis coli protein isoform X2 [K02085]
  Ctnnb1 (102917152): catenin beta 1 [K02105]
  Axin1 (102926816): axin 1 [K02157]
  Bax (102925506): apoptosis regulator BAX [K02159]
  Fzd2 (102920464): frizzled 2 [K02235]
  Fzd3 (102908177): frizzled 3 [K02329]
  Dvl2 (102908620): segment polarity protein dishevelled [K02353]
  Dvl3 (102917355): segment polarity protein dishevelled [K02353]
  Dvl1 (102923258): segment polarity protein dishevelled [K02353]
  Fzd4 (102924477): (RefSeq) frizzled-4 [K02354]
  Fzd5 (102907810): frizzled 5/8 [K02375]
  Fzd8 (102912421): frizzled 5/8 [K02375]
  Fzd6 (102913716): frizzled 6 [K02376]
  Fzd1 (102907868): frizzled 1/7 [K02432]
  Fzd7 (102919245): frizzled 1/7 [K02432]
  Tcf7 (102905415): transcription factor 7 [K02620]
  Fzd10 (102918002): (RefSeq) frizzled-10 [K02842]
  Fzd9 (102926052): (RefSeq) frizzled-9 [K02842]
  Gsk3b (102913056): (RefSeq) glycogen synthase kinase-3 beta isoform X5 [K03083; EC 2.7.11.26]
  Wnt1 (102913883): wingless-type MMTV integration site family, member 1 [K03209]
  Polk (102909725): DNA polymerase kappa [K03511; EC 2.7.7.7]
  Axin2 (102914573): (RefSeq) axin-2 [K04385]
  Gadd45b (102920413): (RefSeq) growth arrest and DNA damage-inducible protein GADD45 beta [K04402]
  Gadd45g (102922450): (RefSeq) growth arrest and DNA damage-inducible protein GADD45 gamma isoform X1 [K04402]
  Gadd45a (102925617): (RefSeq) growth arrest and DNA damage-inducible protein GADD45 alpha [K04402]
  Tp53 (102922013): (RefSeq) cellular tumor antigen p53 isoform X1 [K04451]
  Tcf7l2 (102926102): transcription factor 7-like 2 [K04491]
  Lef1 (102906041): lymphoid enhancer-binding factor 1 [K04492]
  Bmp4 (102908805): bone morphogenetic protein 4 [K04662]
  Ptch1 (102926924): patched 1 [K06225]
  Smo (102927622): smoothened [K06226]
  Sufu (102917963): suppressor of fused [K06229]
  Gli3 (102914846): zinc finger protein GLI3 [K06230]
  Hhip (102925434): hedgehog interacting protein [K06231]
  Cdkn1a (102918080): cyclin-dependent kinase inhibitor 1A [K06625]
  Ddb2 (102923102): DNA damage-binding protein 2 [K10140]
  Shh (102925960): sonic hedgehog [K11988]
  Bak1 (102913383): Bcl-2 homologous antagonist/killer [K14021]
  Gli1 (102924083): zinc finger protein GLI1 [K16797]
  Gli2 (102919346): zinc finger protein GLI2 [K16798]
  Kif7 (102920663): kinesin-like protein KIF7 isoform X6 [K18806]
  Bmp2 (102923100): bone morphogenetic protein 2 [K21283]
